Pathway: Carotenoid biosynthesis - Natrialba magadii
KEGG pathway nmg00906
Organism: Natrialba magadii (Prokaryotes > Archaea > Methanobacteriota > Natrialba)
Derived from the reference map by orthology, which does not show that the pathway is active here.
Class: Metabolism > Metabolism of terpenoids and polyketides

## Bacterioruberin biosynthesis, archaea, lycopene => bacterioruberin (module M01041, complete in this genome)
Step 1: Lycopene => Dihydroisopentenyldehydrorhodopin. Dimethylallyl diphosphate + Lycopene + H2O <=> Dihydroisopentenyldehydrorhodopin + Diphosphate (R12285, EC 2.5.1.150). Catalysed by lycopene elongase/hydratase (dihydrobisanhydrobacterioruberin-forming): lye (Nmag_1002).
Step 2: Dihydroisopentenyldehydrorhodopin => Isopentenyldehydrorhodopin. Dihydroisopentenyldehydrorhodopin + Acceptor <=> Isopentenyldehydrorhodopin + Reduced acceptor (R12708, EC 1.3.99.37). Catalysed by 1-hydroxy-2-isopentenylcarotenoid 3,4-desaturase: crtI (Nmag_1001).
Step 3: Isopentenyldehydrorhodopin => Dihydrobisanhydrobacterioruberin. Dimethylallyl diphosphate + Isopentenyldehydrorhodopin + H2O <=> Dihydrobisanhydrobacterioruberin + Diphosphate (R12286, EC 2.5.1.150). Catalysed by lycopene elongase/hydratase (dihydrobisanhydrobacterioruberin-forming): lye.
Step 4: Dihydrobisanhydrobacterioruberin => Bisanhydrobacterioruberin. Dihydrobisanhydrobacterioruberin + Acceptor <=> Bisanhydrobacterioruberin + Reduced acceptor (R12709, EC 1.3.99.37). Catalysed by 1-hydroxy-2-isopentenylcarotenoid 3,4-desaturase: crtI.
Step 5: Bisanhydrobacterioruberin => Monoanhydrobacterioruberin. Monoanhydrobacterioruberin <=> Bisanhydrobacterioruberin + H2O (R12712, EC 4.2.1.161). Catalysed by bisanhydrobacterioruberin hydratase: Nmag_1003.
Step 6: Monoanhydrobacterioruberin => Bacterioruberin. Bacterioruberin <=> Monoanhydrobacterioruberin + H2O (R12711, EC 4.2.1.161). Catalysed by bisanhydrobacterioruberin hydratase: Nmag_1003.

## Further reactions
- Geranylgeranyl diphosphate => Prephytoene diphosphate. 2 Geranylgeranyl diphosphate <=> Diphosphate + Prephytoene diphosphate (R02065, EC 2.5.1.32). Catalysed by 15-cis-phytoene synthase: crtB1 (Nmag_1004), crtB2 (Nmag_3904).
- Prephytoene diphosphate => 15-cis-Phytoene. Prephytoene diphosphate <=> Diphosphate + 15-cis-Phytoene (R04218, EC 2.5.1.32). Catalysed by 15-cis-phytoene synthase: crtB1, crtB2.
- Prephytoene diphosphate => 15-cis-Phytoene. Prephytoene diphosphate <=> all-trans-Phytoene + Diphosphate (R07270, EC 2.5.1.32). Catalysed by 15-cis-phytoene synthase: crtB1, crtB2.

## Modules complete in this genome
- Bacterioruberin biosynthesis, archaea, lycopene => bacterioruberin (M01041)
